L-arginine biosynthesis in Desulforamulus ferrireducens

Class: Amino-acid biosynthesis. Proteins placed by automatic annotation (unreviewed entries).

Sub-pathway: N(2)-acetyl-L-ornithine from L-glutamate
Step 1 of 4: amino-acid N-acetyltransferase (EC 2.3.1.1); glutamate N-acetyltransferase (EC 2.3.1.35). Genes: argJ (B0537_02180, A0A1S6ITB7)
  L-glutamate + acetyl-CoA = N-acetyl-L-glutamate + CoA + H(+) [RHEA:24292]
  N(2)-acetyl-L-ornithine + L-glutamate = N-acetyl-L-glutamate + L-ornithine [RHEA:15349]
Step 2 of 4: acetylglutamate kinase (EC 2.7.2.8). Genes: argB (B0537_02185, A0A1S6ITA6)
  N-acetyl-L-glutamate + ATP = N-acetyl-L-glutamyl 5-phosphate + ADP [RHEA:14629]
Step 3 of 4: N-acetyl-gamma-glutamyl-phosphate reductase (EC 1.2.1.38). Genes: argC (B0537_02175, A0A1S6IT98)
  N-acetyl-L-glutamate 5-semialdehyde + phosphate + NADP(+) = N-acetyl-L-glutamyl 5-phosphate + NADPH + H(+) [RHEA:21588]
Step 4 of 4: acetylornithine transaminase (EC 2.6.1.11). Genes: argD (B0537_02190, A0A1S6ITC4)
  N(2)-acetyl-L-ornithine + 2-oxoglutarate = N-acetyl-L-glutamate 5-semialdehyde + L-glutamate [RHEA:18049]

Sub-pathway: carbamoyl phosphate from bicarbonate
Step 1 of 1: carbamoyl-phosphate synthase (glutamine-hydrolyzing) (EC 6.3.5.5). Genes: carA (B0537_08010, A0A1S6IW85)
  hydrogencarbonate + L-glutamine + 2 ATP + H2O = carbamoyl phosphate + L-glutamate + 2 ADP + phosphate + 2 H(+) [RHEA:18633]
  L-glutamine + H2O = L-glutamate + NH4(+) [RHEA:15889]
Step 1 of 1: carbamoyl-phosphate synthase (glutamine-hydrolyzing) (EC 6.3.5.5); carbamoyl-phosphate synthase (ammonia) (EC 6.3.4.16). Genes: carB (B0537_00790, A0A1S6ISM5), carB (B0537_02195, A0A1S6ITB3), carB (B0537_08015, A0A1S6IWB0)
  hydrogencarbonate + L-glutamine + 2 ATP + H2O = carbamoyl phosphate + L-glutamate + 2 ADP + phosphate + 2 H(+) [RHEA:18633]
  hydrogencarbonate + NH4(+) + 2 ATP = carbamoyl phosphate + 2 ADP + phosphate + 2 H(+) [RHEA:18029]

Sub-pathway: L-arginine from L-ornithine and carbamoyl phosphate
Step 2 of 3: argininosuccinate synthase (EC 6.3.4.5). Genes: argG (B0537_02205, A0A1S6ITB9)
  L-citrulline + L-aspartate + ATP = 2-(N(omega)-L-arginino)succinate + AMP + diphosphate + H(+) [RHEA:10932]
Step 3 of 3: argininosuccinate lyase (EC 4.3.2.1). Genes: argH (B0537_02210, A0A1S6ITB8)
  2-(N(omega)-L-arginino)succinate = fumarate + L-arginine [RHEA:24020]

Not placed at a step:
Other members. Genes: argR (B0537_05105, A0A1S6IUQ7)
